Nitrogen metabolism in Providencia rettgeri Dmel1
Subsystem of AGORA2 Providencia rettgeri Dmel1, a genome-scale metabolic model of Providencia rettgeri Dmel1, version 2.01. It holds 3 reactions and 3 genes.
Reactions are grouped by the subsystem they have in other AGORA2 strains.

1. NADH:hydroxylamine oxidoreductase (HAMNOR)
   H2O + NAD+ + Ammonium ⇌ 2 H+ + Hydroxylamine + NADH  (cytoplasm)
   Genes: OOC_RS15570 or WP_004913261.1

2. nitric oxide dioxygenase (NODOx), EC 1.14.12.17
   NADH + 2 Nitric oxide + 2 O2 → H+ + NAD+ + 2 Nitrate  (cytoplasm)
   Genes: 1141663.3.3058_87.peg

3. nitric oxide dioxygenase (NODOy), EC 1.14.12.17
   NADPH + 2 Nitric oxide + 2 O2 → H+ + NADP+ + 2 Nitrate  (cytoplasm)
   Genes: 1141663.3.3058_87.peg